One subsystem of EMBL GEMs Rhodopseudomonas palustris BAL398, a genome-scale metabolic model of Rhodopseudomonas palustris BAL398: 14 reactions and 2 genes.
The model file names no subsystems; reactions are grouped by the subsystem or pathway that their identifiers have in BiGG, VMH, KEGG or MetaCyc, so a group may be only a fragment of its pathway.

- CoA + C10:0-Medium-chain length Polyhydroxyalkanoate. → (R)-Hydroxydecanoyl-CoA + Medium-chain length Polyhydroxyalkanoate growing. in the cytosol. DPHAPC100, encoded by WP_080900915.1.
- (R)-Hydroxydecanoyl-CoA + Medium-chain length Polyhydroxyalkanoate growing. → CoA + C10:0-Medium-chain length Polyhydroxyalkanoate. in the cytosol. PHAPC100, encoded by WP_044413074.1.
- (R)-3-Hydroxydodecanoyl-CoA + Medium-chain length Polyhydroxyalkanoate growing. → CoA + C12:0-Medium-chain length Polyhydroxyalkanoate. in the cytosol. PHAPC120, encoded by WP_044413074.1.
- CoA + C12:0-Medium-chain length Polyhydroxyalkanoate. → (R)-3-Hydroxydodecanoyl-CoA + Medium-chain length Polyhydroxyalkanoate growing. in the cytosol. DPHAPC120, encoded by WP_080900915.1.
- (R)-Hydroxydodecanoyl-5-en-CoA + Medium-chain length Polyhydroxyalkanoate growing. → CoA + C12:1-Medium-chain length Polyhydroxyalkanoate. in the cytosol. PHAPC121, encoded by WP_044413074.1.
- CoA + C12:1-Medium-chain length Polyhydroxyalkanoate. → (R)-Hydroxydodecanoyl-5-en-CoA + Medium-chain length Polyhydroxyalkanoate growing. in the cytosol. DPHAPC121, encoded by WP_080900915.1.
- (R)-3-hydroxytetradecanoyl-coa + Medium-chain length Polyhydroxyalkanoate growing. → CoA + C14:0-Medium-chain length Polyhydroxyalkanoate. in the cytosol. PHAPC140, encoded by WP_044413074.1.
- CoA + C14:0-Medium-chain length Polyhydroxyalkanoate. → (R)-3-hydroxytetradecanoyl-coa + Medium-chain length Polyhydroxyalkanoate growing. in the cytosol. DPHAPC140, encoded by WP_080900915.1.
- (R)-3-hydroxy-cis-myristol-7-eoyl-CoA + Medium-chain length Polyhydroxyalkanoate growing. → CoA + C14:1-Medium-chain length Polyhydroxyalkanoate. in the cytosol. PHAPC141, encoded by WP_044413074.1.
- CoA + C14:1-Medium-chain length Polyhydroxyalkanoate. → (R)-3-hydroxy-cis-myristol-7-eoyl-CoA + Medium-chain length Polyhydroxyalkanoate growing. in the cytosol. DPHAPC141, encoded by WP_080900915.1.
- (R)-Hydroxyhexanoyl-CoA + Medium-chain length Polyhydroxyalkanoate growing. → CoA + C6:0-Medium-chain length Polyhydroxyalkanoate in the cytosol. PHAPC60, encoded by WP_044413074.1.
- CoA + C6:0-Medium-chain length Polyhydroxyalkanoate → (R)-Hydroxyhexanoyl-CoA + Medium-chain length Polyhydroxyalkanoate growing. in the cytosol. DPHAPC60, encoded by WP_080900915.1.
- (R)-Hydroxyoctanoyl-CoA + Medium-chain length Polyhydroxyalkanoate growing. → CoA + C8:0-Medium-chain length Polyhydroxyalkanoate. in the cytosol. PHAPC80, encoded by WP_044413074.1.
- CoA + C8:0-Medium-chain length Polyhydroxyalkanoate. → (R)-Hydroxyoctanoyl-CoA + Medium-chain length Polyhydroxyalkanoate growing. in the cytosol. DPHAPC80, encoded by WP_080900915.1.

Subsystem: PHAs Metabolism